A KEGG organism pathway
Organism: Neophocaena asiaeorientalis asiaeorientalis (Yangtze finless porpoise) (Eukaryotes > Animals > Mammals > Artiodactyla)
Projected from a reference pathway through KEGG orthologs, so not all of it need apply to this organism.

Interactions and regulation (reference wiring, genes placed by orthology)
  HHEX acts indirectly on PDX1.
  PDX1 induces expression of NR5A2.
  MNX1 acts indirectly on PDX1.
  ONECUT1 induces expression of PDX1.
  ONECUT1 induces expression of HNF1B and NEUROG3.
  NEUROG3 induces expression of NKX2-2, PAX6, PAX4 and NEUROD1.
  NKX2-2 acts indirectly on NKX6-1.
  HES1 inhibits NEUROG3.
  FOXA2 induces expression of PDX1.
  PDX1 induces expression of NKX6-1 and HNF4A.
  HNF4A induces expression of PKLR and SLC2A2.
  MAFA induces expression of PDX1 and INS.
  PAX6 induces expression of PDX1, GCK and INS.
  HNF1A induces expression of HNF4A, HNF4G and FOXA3.
  NKX2-2 induces expression of INS and GCK.
  NEUROD1 induces expression of INS and GCK.

Genes
  INS (112402369): insulin [K04526]
  HES1 (112404266): transcription factor HES-1 [K06054]
  HNF4A (112400876): hepatocyte nuclear factor 4-alpha isoform X1 [K07292]
  SLC2A2 (112392358): solute carrier family 2, facilitated glucose transporter member 2 isoform X1 [K07593]
  PDX1 (112406627): pancreas/duodenum homeobox protein 1 [K07594]
  MAFA (112397176): transcription factor MafA [K07595]
  HHEX (112396060): hematopoietically-expressed homeobox protein HHEX [K08024]
  MNX1 (112395783): motor neuron and pancreas homeobox protein 1 [K08025]
  ONECUT1 (112405796): hepatocyte nuclear factor 6 [K08026]
  NR5A2 (112402616): nuclear receptor subfamily 5 group A member 2 [K08027]
  NEUROG3 (112413571): neurogenin-3 [K08028]
  NKX2-2 (112403372): homeobox protein Nkx-2.2 [K08029]
  NKX6-1 (112406882): homeobox protein Nkx-6.1 [K08030]
  PAX6 (112404567): paired box protein Pax-6 isoform X1 [K08031]
  PAX4 (112411784): paired box protein Pax-4 [K08032]
  NEUROD1 (112414259): neurogenic differentiation factor 1 [K08033]
  HNF1B (112408064): hepatocyte nuclear factor 1-beta isoform X1 [K08034]
  FOXA2 (112403370): hepatocyte nuclear factor 3-beta [K08035]
  HNF1A (112397308): hepatocyte nuclear factor 1-alpha isoform X1 [K08036]
  HNF4G (112413713): hepatocyte nuclear factor 4-gamma [K08037]
  FOXA3 (112415596): hepatocyte nuclear factor 3-gamma [K08038]
  BHLHA15 (112399867): class A basic helix-loop-helix protein 15 [K08040]
  PKLR (112401742): pyruvate kinase PKLR isoform X1 [K12406; EC 2.7.1.40]
  GCK (112401344): glucokinase isoform X1 [K12407; EC 2.7.1.2]
  RFX6 (112407421): DNA-binding protein RFX6 [K19521]

Name of this pathway: Maturity onset diabetes of the young - Neophocaena asiaeorientalis asiaeorientalis (Yangtze finless porpoise)
KEGG pathway nasi04950
Class: Human Diseases > Endocrine and metabolic disease
